L-isoleucine biosynthesis in Mycobacterium europaeum

Class: Amino-acid biosynthesis. Proteins placed by automatic annotation (unreviewed entries).

Sub-pathway: 2-oxobutanoate from L-threonine
Step 1 of 1: threonine ammonia-lyase (EC 4.3.1.19). Genes: ilvA (BN000_03053, A0A0U1DF30)
  L-threonine = 2-oxobutanoate + NH4(+) [RHEA:22108]

Sub-pathway: L-isoleucine from 2-oxobutanoate
Step 1 of 4: acetolactate synthase (EC 2.2.1.6). Genes: ilvX (BN000_00815, A0A0U1CY61), BN000_01805 (A0A0U1D639), ilvG (BN000_03380, A0A0U1DGM5), ilvB1_1 (BN000_03984, A0A0U1DJT8), BN000_04412 (A0A0U1DM83), ilvH (BN000_05098, A0A0U1DQT0), ilvB_1 (BN000_05097, A0A0U1DQW8)
  2 pyruvate + H(+) = (2S)-2-acetolactate + CO2 [RHEA:25249]
Step 2 of 4: ketol-acid reductoisomerase (NADP(+)) (EC 1.1.1.86); ketol-acid reductoisomerase [NAD(P)(+)] (EC 1.1.1.383). Genes: ilvC (BN000_05099, A0A0U1DS19)
  (2R)-2,3-dihydroxy-3-methylbutanoate + NADP(+) = (2S)-2-acetolactate + NADPH + H(+) [RHEA:22068]
  (2R,3R)-2,3-dihydroxy-3-methylpentanoate + NADP(+) = (S)-2-ethyl-2-hydroxy-3-oxobutanoate + NADPH + H(+) [RHEA:13493]
Step 3 of 4: dihydroxy-acid dehydratase (EC 4.2.1.9). Genes: ilvD (BN000_01756, A0A0U1D5N0)
  (2R)-2,3-dihydroxy-3-methylbutanoate = 3-methyl-2-oxobutanoate + H2O [RHEA:24809]
  (2R,3R)-2,3-dihydroxy-3-methylpentanoate = (S)-3-methyl-2-oxopentanoate + H2O [RHEA:27694]
Step 4 of 4: branched-chain-amino-acid transaminase (EC 2.6.1.42). Genes: ilvE (BN000_03843, A0A0U1DKL6)
  L-valine + 2-oxoglutarate = 3-methyl-2-oxobutanoate + L-glutamate [RHEA:24813]
  L-leucine + 2-oxoglutarate = 4-methyl-2-oxopentanoate + L-glutamate [RHEA:18321]
  L-isoleucine + 2-oxoglutarate = (S)-3-methyl-2-oxopentanoate + L-glutamate [RHEA:24801]

Not placed at a step:
Other members. Genes: BN000_01681 (A0A0U1D542)
